A KEGG organism pathway
Organism: Parolsenella catena (Prokaryotes > Bacteria > Actinomycetota > Parolsenella)
Genes are placed on KEGG's reference pathway by orthology. The organism may not use every step.

Reactions
* L-Tyrosine => L-Tyrosyl-tRNA(Tyr). ATP + L-Tyrosine + tRNA(Tyr) <=> AMP + Diphosphate + L-Tyrosyl-tRNA(Tyr) (R02918, EC 6.1.1.1). Catalysed by tyrosyl-tRNA synthetase: tyrS (Pcatena_03300).
* L-Alanine => L-Alanyl-tRNA. ATP + L-Alanine + tRNA(Ala) <=> AMP + Diphosphate + L-Alanyl-tRNA (R03038, EC 6.1.1.7). Catalysed by alanyl-tRNA synthetase: alaS (Pcatena_09420).
* L-Arginine => L-Arginyl-tRNA(Arg). ATP + L-Arginine + tRNA(Arg) <=> AMP + Diphosphate + L-Arginyl-tRNA(Arg) (R03646, EC 6.1.1.19). Catalysed by arginyl-tRNA synthetase: argS (Pcatena_11150).
* L-Asparagine => L-Asparaginyl-tRNA(Asn). ATP + L-Asparagine + tRNA(Asn) <=> AMP + Diphosphate + L-Asparaginyl-tRNA(Asn) (R03648, EC 6.1.1.22). Catalysed by asparaginyl-tRNA synthetase: asnS (Pcatena_02410).
* L-Asparaginyl-tRNA(Asn) => L-Aspartyl-tRNA(Asn). L-Asparaginyl-tRNA(Asn) + L-Glutamate + Orthophosphate + ADP <=> L-Aspartyl-tRNA(Asn) + L-Glutamine + ATP + H2O (R04212, EC 6.3.5.6). Catalysed by aspartyl-tRNA(Asn)/glutamyl-tRNA(Gln) amidotransferase subunit A: gatA (Pcatena_04980); aspartyl-tRNA(Asn)/glutamyl-tRNA(Gln) amidotransferase subunit B: Pcatena_04990; aspartyl-tRNA(Asn)/glutamyl-tRNA(Gln) amidotransferase subunit C: gatC (Pcatena_04970).
* L-Cysteine => L-Cysteinyl-tRNA(Cys). ATP + L-Cysteine + tRNA(Cys) <=> AMP + Diphosphate + L-Cysteinyl-tRNA(Cys) (R03650, EC 6.1.1.16). Catalysed by cysteinyl-tRNA synthetase: cysS (Pcatena_01690).
* Glutaminyl-tRNA => L-Glutamyl-tRNA(Gln). Glutaminyl-tRNA + L-Glutamate + Orthophosphate + ADP <=> L-Glutamyl-tRNA(Gln) + L-Glutamine + ATP + H2O (R03905, EC 6.3.5.7). Catalysed by aspartyl-tRNA(Asn)/glutamyl-tRNA(Gln) amidotransferase subunit A: gatA; aspartyl-tRNA(Asn)/glutamyl-tRNA(Gln) amidotransferase subunit B: Pcatena_04990; aspartyl-tRNA(Asn)/glutamyl-tRNA(Gln) amidotransferase subunit C: gatC.
* Glycine => Glycyl-tRNA(Gly). ATP + Glycine + tRNA(Gly) <=> AMP + Diphosphate + Glycyl-tRNA(Gly) (R03654, EC 6.1.1.14). Catalysed by glycyl-tRNA synthetase alpha chain: glyQ (Pcatena_08380); glycyl-tRNA synthetase beta chain: glyS (Pcatena_08370).
* L-Histidine => L-Histidyl-tRNA(His). ATP + L-Histidine + tRNA(His) <=> AMP + Diphosphate + L-Histidyl-tRNA(His) (R03655, EC 6.1.1.21). Catalysed by histidyl-tRNA synthetase: hisS (Pcatena_10650).
* L-Isoleucine => L-Isoleucyl-tRNA(Ile). ATP + L-Isoleucine + tRNA(Ile) <=> AMP + Diphosphate + L-Isoleucyl-tRNA(Ile) (R03656, EC 6.1.1.5). Catalysed by isoleucyl-tRNA synthetase: ileS (Pcatena_07070).
* L-Leucine => L-Leucyl-tRNA. ATP + L-Leucine + tRNA(Leu) <=> AMP + Diphosphate + L-Leucyl-tRNA (R03657, EC 6.1.1.4). Catalysed by leucyl-tRNA synthetase: leuS (Pcatena_07120).
* L-Lysine => L-Lysyl-tRNA. ATP + L-Lysine + tRNA(Lys) <=> AMP + Diphosphate + L-Lysyl-tRNA (R03658, EC 6.1.1.6). Catalysed by lysyl-tRNA synthetase, class II: lysU (Pcatena_13290).
* L-Methionine => L-Methionyl-tRNA. ATP + L-Methionine + tRNA(Met) <=> AMP + Diphosphate + L-Methionyl-tRNA (R03659, EC 6.1.1.10). Catalysed by methionyl-tRNA synthetase: Pcatena_05420, metG (Pcatena_11670).
* L-Methionyl-tRNA + 10-Formyltetrahydrofolate <=> Tetrahydrofolate + N-Formylmethionyl-tRNA (R03940, EC 2.1.2.9). Catalysed by methionyl-tRNA formyltransferase: fmt (Pcatena_09190).
* L-Phenylalanine => L-Phenylalanyl-tRNA(Phe). ATP + L-Phenylalanine + tRNA(Phe) <=> AMP + Diphosphate + L-Phenylalanyl-tRNA(Phe) (R03660, EC 6.1.1.20). Catalysed by phenylalanyl-tRNA synthetase alpha chain: pheS (Pcatena_12750); phenylalanyl-tRNA synthetase beta chain: pheT (Pcatena_12740).
* L-Proline => L-Prolyl-tRNA(Pro). ATP + L-Proline + tRNA(Pro) <=> AMP + Diphosphate + L-Prolyl-tRNA(Pro) (R03661, EC 6.1.1.15). Catalysed by prolyl-tRNA synthetase: proS (Pcatena_08180).
* L-Serine => L-Seryl-tRNA(Ser). ATP + L-Serine + tRNA(Ser) <=> AMP + Diphosphate + L-Seryl-tRNA(Ser) (R03662, EC 6.1.1.11). Catalysed by seryl-tRNA synthetase: serS (Pcatena_15490).
* L-Threonine => L-Threonyl-tRNA(Thr). ATP + L-Threonine + tRNA(Thr) <=> AMP + Diphosphate + L-Threonyl-tRNA(Thr) (R03663, EC 6.1.1.3). Catalysed by threonyl-tRNA synthetase: thrS (Pcatena_06140).
* L-Tryptophan => L-Tryptophanyl-tRNA(Trp). ATP + L-Tryptophan + tRNA(Trp) <=> AMP + Diphosphate + L-Tryptophanyl-tRNA(Trp) (R03664, EC 6.1.1.2). Catalysed by tryptophanyl-tRNA synthetase: trpS (Pcatena_08760).
* L-Valine => L-Valyl-tRNA(Val). ATP + L-Valine + tRNA(Val) <=> AMP + Diphosphate + L-Valyl-tRNA(Val) (R03665, EC 6.1.1.9). Catalysed by valyl-tRNA synthetase: valS (Pcatena_06050).
* L-Aspartate => L-Aspartyl-tRNA(Asp). tRNA(Asp) + L-Aspartate + ATP <=> L-Aspartyl-tRNA(Asp) + Diphosphate + AMP (R05577, EC 6.1.1.12). Catalysed by aspartyl-tRNA synthetase: aspS (Pcatena_03440).
* L-Glutamate => L-Glutamyl-tRNA(Glu). tRNA(Glu) + L-Glutamate + ATP <=> L-Glutamyl-tRNA(Glu) + Diphosphate + AMP (R05578, EC 6.1.1.17). Catalysed by glutamyl-tRNA synthetase: gltX2 (Pcatena_01010).
* L-Serine => L-Seryl-tRNA(Sec). ATP + L-Serine + tRNA(Sec) <=> AMP + Diphosphate + L-Seryl-tRNA(Sec) (R08218, EC 6.1.1.11). Catalysed by seryl-tRNA synthetase: serS.

Other genes on the map
* Pcatena_t00020: tRNA-Ala [K14218]
* Pcatena_t00280: tRNA-Ala [K14218]
* Pcatena_t00310: tRNA-Ala [K14218]
* Pcatena_t00320: tRNA-Ala [K14218]
* Pcatena_t00450: tRNA-Ala [K14218]
* Pcatena_t00060: tRNA-Arg [K14219]
* Pcatena_t00330: tRNA-Arg [K14219]
* Pcatena_t00440: tRNA-Arg [K14219]
* Pcatena_t00510: tRNA-Arg [K14219]
* Pcatena_t00260: tRNA-Asn [K14220]
* Pcatena_t00080: tRNA-Asp [K14221]
* Pcatena_t00200: tRNA-Cys [K14222]
* Pcatena_t00220: tRNA-Cys [K14222]
* Pcatena_t00160: tRNA-Gln [K14223]
* Pcatena_t00360: tRNA-Gln [K14223]
* Pcatena_t00100: tRNA-Glu [K14224]
* Pcatena_t00340: tRNA-Glu [K14224]
* Pcatena_t00350: tRNA-Glu [K14224]
* Pcatena_t00190: tRNA-Gly [K14225]
* Pcatena_t00210: tRNA-Gly [K14225]
* Pcatena_t00390: tRNA-Gly [K14225]
* Pcatena_t00530: tRNA-Gly [K14225]
* Pcatena_t00430: tRNA-His [K14226]
* Pcatena_t00010: tRNA-Ile [K14227]
* Pcatena_t00090: tRNA-Leu [K14228]
* Pcatena_t00180: tRNA-Leu [K14228]
* Pcatena_t00250: tRNA-Leu [K14228]
* Pcatena_t00380: tRNA-Leu [K14228]
* Pcatena_t00460: tRNA-Leu [K14228]
* Pcatena_t00500: tRNA-Leu [K14228]
* Pcatena_t00410: tRNA-Lys [K14229]
* Pcatena_t00420: tRNA-Lys [K14229]
* Pcatena_t00520: tRNA-Lys [K14229]
* Pcatena_t00140: tRNA-Met [K14230]
* Pcatena_t00170: tRNA-Met [K14230]
* Pcatena_t00300: tRNA-Met [K14230]
* Pcatena_t00470: tRNA-Phe [K14231]
* Pcatena_t00270: tRNA-Pro [K14232]
* Pcatena_t00400: tRNA-Pro [K14232]
* Pcatena_t00480: tRNA-Pro [K14232]
* Pcatena_t00030: tRNA-Ser [K14233]
* Pcatena_t00040: tRNA-Ser [K14233]
* Pcatena_t00050: tRNA-Ser [K14233]
* Pcatena_t00070: tRNA-Ser [K14233]
* Pcatena_t00110: tRNA-Thr [K14234]
* Pcatena_t00130: tRNA-Thr [K14234]
* Pcatena_t00370: tRNA-Thr [K14234]
* Pcatena_t00150: tRNA-Trp [K14235]
* Pcatena_t00240: tRNA-Trp [K14235]
* Pcatena_t00120: tRNA-Tyr [K14236]
* Pcatena_t00230: tRNA-Val [K14237]
* Pcatena_t00290: tRNA-Val [K14237]
* Pcatena_t00490: tRNA-Val [K14237]

The pathway described above: Aminoacyl-tRNA biosynthesis - Parolsenella catena
KEGG pathway pcat00970
Class: Genetic Information Processing > Translation
